A KEGG organism pathway
Organism: Epinephelus lanceolatus (giant grouper) (Eukaryotes > Animals > Fishes > other Teleostei)
The steps and any description are KEGG's general ones. This genome's genes are matched to them by orthology.

Reaction sequence 1 (genes listed for only part of it):
(1) L-Glutamate => L-Glutamyl-tRNA(Glu). tRNA(Glu) + L-Glutamate + ATP <=> L-Glutamyl-tRNA(Glu) + Diphosphate + AMP (R05578, EC 6.1.1.17). Catalysed by glutamyl-tRNA synthetase: ears2 (117254905); bifunctional glutamyl/prolyl-tRNA synthetase: eprs1 (117253620).
(2) L-Glutamyl-tRNA(Glu) => (S)-4-Amino-5-oxopentanoate. Reaction R04109. No gene is listed for this step.
(3) (S)-4-Amino-5-oxopentanoate => 5-Aminolevulinate. Reaction R02272. No gene is listed for this step.
(4) 5-Aminolevulinate => Porphobilinogen. 2 5-Aminolevulinate <=> Porphobilinogen + 2 H2O (R00036, EC 4.2.1.24). Catalysed by porphobilinogen synthase: alad (117269385).
(5) Porphobilinogen => Hydroxymethylbilane. 4 Porphobilinogen + H2O <=> Hydroxymethylbilane + 4 Ammonia (R00084, EC 2.5.1.61). Catalysed by hydroxymethylbilane synthase: 117260042.
(6) Hydroxymethylbilane => Uroporphyrinogen III. Reaction R03165. No gene is listed for this step.
(7) Uroporphyrinogen III => Coproporphyrinogen III. Uroporphyrinogen III <=> Coproporphyrinogen III + 4 CO2 (R03197, EC 4.1.1.37). Catalysed by uroporphyrinogen decarboxylase: urod (117271449).
(8) Coproporphyrinogen III => Protoporphyrinogen IX. Coproporphyrinogen III + Oxygen <=> Protoporphyrinogen IX + 2 CO2 + 2 H2O (R03220, EC 1.3.3.3). Catalysed by coproporphyrinogen III oxidase: cpox (117253405).
(9) Protoporphyrinogen IX => Protoporphyrin. Protoporphyrinogen IX + 3 Oxygen <=> Protoporphyrin + 3 Hydrogen peroxide (R03222, EC 1.3.3.4). Catalysed by protoporphyrinogen/coproporphyrinogen III oxidase: ppox (117264680).
(10) Protoporphyrin => Heme. Protoporphyrin + Fe2+ <=> Heme + 2 H+ (R00310, EC 4.98.1.1). Catalysed by protoporphyrin/coproporphyrin ferrochelatase: fech (117269217).

Reaction sequence 2 (genes listed for only part of it):
(1) L-Glutamyl-tRNA(Glu) => (S)-4-Amino-5-oxopentanoate. Reaction R04109. No gene is listed for this step.
(2) (S)-4-Amino-5-oxopentanoate => 5-Aminolevulinate. Reaction R02272. No gene is listed for this step.
(3) 5-Aminolevulinate => Porphobilinogen. Reaction R00036 (alad), as in step 4 of reaction sequence 1.
(4) Porphobilinogen => Hydroxymethylbilane. Reaction R00084 (117260042), as in step 5 of reaction sequence 1.
(5) Hydroxymethylbilane => Uroporphyrinogen III. Reaction R03165. No gene is listed for this step.
(6) Uroporphyrinogen III => Coproporphyrinogen III. Reaction R03197 (urod), as in step 7 of reaction sequence 1.
(7) Coproporphyrinogen III => Coproporphyrin III. Coproporphyrinogen III + 3 Oxygen <=> Coproporphyrin III + 3 Hydrogen peroxide (R04178, EC 1.3.3.15). Catalysed by protoporphyrinogen/coproporphyrinogen III oxidase: ppox.
(8) Coproporphyrin III => Fe-coproporphyrin III. Fe-coproporphyrin III + 2 H+ <=> Coproporphyrin III + Fe2+ (R11329, EC 4.99.1.9). Catalysed by protoporphyrin/coproporphyrin ferrochelatase: fech.
(9) Fe-coproporphyrin III => Heme. Reaction R11522. No gene is listed for this step.

Further reactions:
  Cob(II)yrinate a,c diamide => Adenosyl cobyrinate a,c diamide. 2 ATP + 2 Cob(II)yrinate a,c diamide + [Reduced NADPH---hemoprotein reductase] <=> 2 Triphosphate + 2 Adenosyl cobyrinate a,c diamide + [Oxidized NADPH---hemoprotein reductase] (R12184, EC 2.5.1.17). Catalysed by cob(I)alamin adenosyltransferase: mmab (117252521).
  Glycine => 5-Aminolevulinate. Succinyl-CoA + Glycine <=> 5-Aminolevulinate + CoA + CO2 (R00830, EC 2.3.1.37). Catalysed by 5-aminolevulinate synthase: alas1 (117257405), 117257833, 117258766.
  Cob(I)yrinate a,c diamide => Adenosyl cobyrinate a,c diamide. Cob(I)yrinate a,c diamide + ATP <=> Adenosyl cobyrinate a,c diamide + Triphosphate (R05220, EC 2.5.1.17). Catalysed by cob(I)alamin adenosyltransferase: mmab.
  Uroporphyrinogen I => Coproporphyrinogen I. Uroporphyrinogen I <=> Coproporphyrinogen I + 4 CO2 (R04972, EC 4.1.1.37). Catalysed by uroporphyrinogen decarboxylase: urod.
  Heme <=> Biliverdin + Fe2+. Heme + 3 [Reduced NADPH---hemoprotein reductase] + 3 Oxygen <=> Biliverdin + CO + Fe2+ + 3 [Oxidized NADPH---hemoprotein reductase] + 3 H2O (R00311, EC 1.14.14.18). Catalysed by heme oxygenase 1: hmox1b (117254844), hmox1a (117268891); heme oxygenase 2: hmox2a (117254792), hmox2b (117268981).
  Fe2+ => Fe3+. Oxygen + 4 Fe2+ + 4 H+ <=> 4 Fe3+ + 2 H2O (R00078, EC 1.16.3.1). Catalysed by ferritin heavy chain: zgc:56095 (117246719), fth1a (117257072), fth1b (117262618), 117268576; ceruloplasmin: cp (117254168); hephaestin: hephl1b (117268142); frataxin: fxn (117252011).
  Biliverdin => Bilirubin. Bilirubin + NAD+ <=> Biliverdin + NADH + H+ (R02391, EC 1.3.1.24). Catalysed by biliverdin reductase: blvra (117271967); biliverdin reductase / flavin reductase: blvrb (117259444).
  Bilirubin => Bilirubin beta-diglucuronide. 2 UDP-glucuronate + Bilirubin <=> 2 UDP + Bilirubin beta-diglucuronide (R02389, EC 2.4.1.17). Catalysed by glucuronosyltransferase: 117247375, 117249239, 117251829, 117251992, 117252422, 117252423, 117252424, 117252425, 117252719, 117252720, 117253768, 117253776, 117262815, ugt5d1 (117264091), 117267118, 117269264, 117269988, 117271876, ugt5g1 (117272647).
  Bilirubin beta-diglucuronide => D-Urobilinogen. Bilirubin beta-diglucuronide + 2 H2O + 3 Reduced acceptor <=> D-Urobilinogen + 2 D-Glucuronate + 3 Acceptor (R04979, EC 3.2.1.31). Catalysed by beta-glucuronidase: gusb (117246523).
  Biliverdin => Bilirubin. Bilirubin + NADP+ <=> Biliverdin + NADPH + H+ (R02393, EC 1.3.1.24). Catalysed by biliverdin reductase: blvra; biliverdin reductase / flavin reductase: blvrb.
  Heme => Cytochrome c. Cytochrome c <=> Apocytochrome c + Heme (R02480, EC 4.4.1.17). Catalysed by cytochrome c heme-lyase: hccsb (117264908).
  Heme => Heme O. Heme + H2O + trans,trans-Farnesyl diphosphate <=> Heme O + Diphosphate (R07411, EC 2.5.1.141). Catalysed by heme o synthase: cox10 (117247243).
  Heme O => Heme A. Heme O + H2O + 2 Acceptor <=> Heme A + 2 Reduced acceptor (R07412, EC 1.17.99.9). Catalysed by heme a synthase: cox15 (117248071).
  Cob(I)alamin => Cobamide coenzyme. ATP + Cob(I)alamin <=> Triphosphate + Cobamide coenzyme (R01492, EC 2.5.1.17). Catalysed by cob(I)alamin adenosyltransferase: mmab.
  Cobinamide => Adenosyl cobinamide. ATP + Cobinamide <=> Triphosphate + Adenosyl cobinamide (R07268, EC 2.5.1.17). Catalysed by cob(I)alamin adenosyltransferase: mmab.

This pathway is Porphyrin metabolism - Epinephelus lanceolatus (giant grouper).
KEGG pathway ely00860
Class: Metabolism > Metabolism of cofactors and vitamins

Porphyrins are a group of chemical compounds with the backbone ring structure consisting of four linked pyrrole units. Metal complexes of porphyrins, as well as those of corrinoids with the one-carbon shorter ring structure, play important biological roles. They include iron-containing heme, magnesium-containing chlorophyll, nickel-containing coenzyme F430 and cobalt-containing cobamide (such as vitamin B12 coenzyme) as shown in this map.
